Riboflavin biosynthesis in Novosphingobium mathurense

Class: Cofactor biosynthesis. Proteins placed by automatic annotation (unreviewed entries).

Sub-pathway: 2-hydroxy-3-oxobutyl phosphate from D-ribulose 5-phosphate
Step 1 of 1: 3,4-dihydroxy-2-butanone-4-phosphate synthase (EC 4.1.99.12). Genes: ribB (SAMN06295987_101698, A0A1U6GWI4), SAMN06295987_10798 (A0A1U6IIZ6)
  D-ribulose 5-phosphate = (2S)-2-hydroxy-3-oxobutyl phosphate + formate + H(+) [RHEA:18457]

Sub-pathway: 5-amino-6-(D-ribitylamino)uracil from GTP
Step 1 of 4: GTP cyclohydrolase II (EC 3.5.4.25). Genes: ribA (SAMN06295987_102639, A0A1U6HKJ7)
  GTP + 4 H2O = 2,5-diamino-6-hydroxy-4-(5-phosphoribosylamino)-pyrimidine + formate + 2 phosphate + 3 H(+) [RHEA:23704]
Step 2 of 4: diaminohydroxyphosphoribosylaminopyrimidine deaminase (EC 3.5.4.26); 5-amino-6-(5-phosphoribosylamino)uracil reductase (EC 1.1.1.193). Genes: SAMN06295987_102858 (A0A1U6HNX1)
  2,5-diamino-6-hydroxy-4-(5-phosphoribosylamino)-pyrimidine + H2O + H(+) = 5-amino-6-(5-phospho-D-ribosylamino)uracil + NH4(+) [RHEA:21868]
  5-amino-6-(5-phospho-D-ribitylamino)uracil + NADP(+) = 5-amino-6-(5-phospho-D-ribosylamino)uracil + NADPH + H(+) [RHEA:17845]

Sub-pathway: riboflavin from 2-hydroxy-3-oxobutyl phosphate and 5-amino-6-(D-ribitylamino)uracil
Step 1 of 2: 6,7-dimethyl-8-ribityllumazine synthase (EC 2.5.1.78). Genes: ribH (SAMN06295987_101697, A0A1U6GWH9)
  (2S)-2-hydroxy-3-oxobutyl phosphate + 5-amino-6-(D-ribitylamino)uracil = 6,7-dimethyl-8-(1-D-ribityl)lumazine + phosphate + 2 H2O + H(+) [RHEA:26152]
